phytol degradation in Hypericibacter adhaerens
Subsystem of Hypericibacter-adhaerens (paromita98/RECONSTRUCTION-OF-GENOME-SCALE-METABOLIC-MODEL), a genome-scale metabolic model of Hypericibacter adhaerens. It holds 80 reactions and 45 genes.

1. 2,5-dioxopentanoate:NADP+ 5-oxidoreductase, EC 1.2.1.3, 1.1.1.70
   H2O + NADP + 2,5-Dioxopentanoate <-> 2 H+ + 2-Oxoglutarate + NADPH  (cytosol)
   Genes: NZ_CP042582_1_1089426_1090826 or NZ_CP042582_1_1453657_1452206 or NZ_CP042582_1_1991467_1992936 or NZ_CP042582_1_2425901_2427379 or NZ_CP042582_1_2951513_2950020 or NZ_CP042582_1_2965611_2967056 or NZ_CP042582_1_3060313_3058838 or NZ_CP042582_1_3361467_3360052 or NZ_CP042582_1_4032041_4030596 or NZ_CP042582_1_4076537_4075089 or NZ_CP042582_1_4664060_4662630 or NZ_CP042582_1_5062101_5063570 or NZ_CP042582_1_5118402_5119871 or NZ_CP042582_1_5321952_5320549 or NZ_CP042582_1_5355824_5357293 or NZ_CP042582_1_714560_713142 or NZ_CP042582_1_716219_714801 or NZ_CP042582_1_722173_720722 or NZ_CP042582_1_957143_958567

2. Ethanol:NAD+ oxidoreductase, EC 1.1.1.1
   NAD + Ethanol <-> H+ + NADH + Acetaldehyde  (cytosol)
   Genes: NZ_CP042582_1_1403109_1404215

3. Acetaldehyde:NAD+ oxidoreductase, EC 1.2.1.5
   H2O + NAD + Acetaldehyde -> 2 H+ + NADH + Acetate  (cytosol)
   Genes: NZ_CP042582_1_1089426_1090826 or NZ_CP042582_1_1453657_1452206 or NZ_CP042582_1_1991479_1992948 or NZ_CP042582_1_2425901_2427379 or NZ_CP042582_1_2951513_2950020 or NZ_CP042582_1_2965782_2967065 or NZ_CP042582_1_3060313_3058838 or NZ_CP042582_1_3361473_3360076 or NZ_CP042582_1_4032050_4030602 or NZ_CP042582_1_4076537_4075089 or NZ_CP042582_1_5062101_5063570 or NZ_CP042582_1_5118414_5119880 or NZ_CP042582_1_5355824_5357293 or NZ_CP042582_1_714560_713142 or NZ_CP042582_1_716219_714801 or NZ_CP042582_1_722167_720719 or NZ_CP042582_1_957101_958552

4. 3-aminopropanal:NAD+ oxidoreductase, EC 1.2.1.5
   2 H+ + NADH + beta-Alanine <-> H2O + NAD + 3-Aminopropanal  (cytosol)
   Genes: NZ_CP042582_1_1089426_1090826 or NZ_CP042582_1_1453657_1452206 or NZ_CP042582_1_1991479_1992948 or NZ_CP042582_1_2425901_2427379 or NZ_CP042582_1_2951513_2950020 or NZ_CP042582_1_2965602_2967047 or NZ_CP042582_1_3060313_3058838 or NZ_CP042582_1_3361473_3360076 or NZ_CP042582_1_4032050_4030602 or NZ_CP042582_1_4076537_4075089 or NZ_CP042582_1_5062101_5063570 or NZ_CP042582_1_5118402_5119871 or NZ_CP042582_1_5355824_5357293 or NZ_CP042582_1_714560_713142 or NZ_CP042582_1_716219_714801 or NZ_CP042582_1_722167_720719 or NZ_CP042582_1_957101_958552

5. Glycerol:NAD+ oxidoreductase, EC 1.1.1.21, 1.1.1.139
   NAD + Glycerol <-> H+ + NADH + D-Glyceraldehyde  (cytosol)
   Genes: NZ_CP042582_1_1403109_1404215 or NZ_CP042582_1_4538686_4539510 or NZ_CP042582_1_4682220_4681402

6. D-Glyceraldehyde:NAD+ oxidoreductase, EC 1.2.1.3, 1.1.1.70
   H2O + NAD + D-Glyceraldehyde -> 2 H+ + NADH + Glycerate  (cytosol)
   Genes: NZ_CP042582_1_1089426_1090826 or NZ_CP042582_1_1453657_1452206 or NZ_CP042582_1_1991488_1992942 or NZ_CP042582_1_2425901_2427379 or NZ_CP042582_1_2951513_2950020 or NZ_CP042582_1_2965602_2967047 or NZ_CP042582_1_3060313_3058838 or NZ_CP042582_1_3361467_3360052 or NZ_CP042582_1_4032050_4030602 or NZ_CP042582_1_4076537_4075089 or NZ_CP042582_1_5062143_5063585 or NZ_CP042582_1_5118402_5119871 or NZ_CP042582_1_5355824_5357293 or NZ_CP042582_1_714560_713142 or NZ_CP042582_1_716219_714801 or NZ_CP042582_1_722218_720725 or NZ_CP042582_1_957143_958567

7. Butanoate:CoA ligase (AMP-forming), EC 6.2.1.3
   ATP + CoA + Butyrate -> PPi + H+ + AMP + Butyryl-CoA  (cytosol)
   Genes: NZ_CP042582_1_3287269_3285674

8. hexadecanoyl-CoA:NADP+ trans-2-oxidoreductase, EC 1.3.1.38
   H+ + NADPH + (2E)-Hexadecenoyl-CoA -> NADP + Palmitoyl-CoA  (cytosol)
   Genes: NZ_CP042582_1_129505_130629 or NZ_CP042582_1_1914783_1915382 or NZ_CP042582_1_4184421_4183693

9. Palmitate:CoA ligase (AMP-forming), EC 6.2.1.3
   ATP + CoA + Palmitate -> PPi + H+ + AMP + Palmitoyl-CoA  (cytosol)
   Genes: NZ_CP042582_1_3287269_3285674

10. 4-Aminobutyraldehyde:NAD+ oxidoreductase, EC 1.2.1.3, 1.1.1.70
   H2O + NADP + 4-Aminobutanal -> 2 H+ + NADPH + GABA  (cytosol)
   Genes: NZ_CP042582_1_1089426_1090826 or NZ_CP042582_1_1453657_1452206 or NZ_CP042582_1_1991488_1992942 or NZ_CP042582_1_2425901_2427379 or NZ_CP042582_1_2951513_2950020 or NZ_CP042582_1_2965602_2967047 or NZ_CP042582_1_3060313_3058838 or NZ_CP042582_1_3361467_3360052 or NZ_CP042582_1_4032050_4030602 or NZ_CP042582_1_4076537_4075089 or NZ_CP042582_1_5062143_5063585 or NZ_CP042582_1_5118402_5119871 or NZ_CP042582_1_5355824_5357293 or NZ_CP042582_1_714560_713142 or NZ_CP042582_1_716219_714801 or NZ_CP042582_1_722218_720725 or NZ_CP042582_1_957143_958567

11. Retinol:NAD+ oxidoreductase, EC 1.1.1.1
   NAD + Retinol <-> H+ + NADH + Retinal  (cytosol)
   Genes: NZ_CP042582_1_1403109_1404215

12. Propane-1,3-diol:NAD+ 1-oxidoreductase, EC 1.1.1.1
   H+ + NADH + Propanal <-> NAD + Optal  (cytosol)
   Genes: NZ_CP042582_1_1403109_1404215

13. 4-aminobutanal:NAD+ 1-oxidoreductase, EC 1.2.1.3, 1.1.1.70
   H2O + NAD + 4-Aminobutanal -> 2 H+ + NADH + GABA  (cytosol)
   Genes: NZ_CP042582_1_1089426_1090826 or NZ_CP042582_1_1453657_1452206 or NZ_CP042582_1_1991488_1992942 or NZ_CP042582_1_2425901_2427379 or NZ_CP042582_1_2951513_2950020 or NZ_CP042582_1_2965602_2967047 or NZ_CP042582_1_3060313_3058838 or NZ_CP042582_1_3361467_3360052 or NZ_CP042582_1_4032050_4030602 or NZ_CP042582_1_4076537_4075089 or NZ_CP042582_1_5062143_5063585 or NZ_CP042582_1_5118402_5119871 or NZ_CP042582_1_5355824_5357293 or NZ_CP042582_1_714560_713142 or NZ_CP042582_1_716219_714801 or NZ_CP042582_1_722173_720722 or NZ_CP042582_1_957143_958567

14. Phenylethylalcohol:NAD+ oxidoreductase, EC 1.1.1.1
   NAD + 2-phenylethanol <-> H+ + NADH + alpha-Tolualdehyde  (cytosol)
   Genes: NZ_CP042582_1_1403109_1404215

15. Indole-3-acetaldehyde:NAD+ oxidoreductase, EC 1.2.1.3, 1.1.1.70
   H2O + NAD + Indoleacetaldehyde <-> 2 H+ + NADH + Indoleacetate  (cytosol)
   Genes: NZ_CP042582_1_1089426_1090826 or NZ_CP042582_1_1453657_1452206 or NZ_CP042582_1_1991488_1992942 or NZ_CP042582_1_2425901_2427379 or NZ_CP042582_1_2951513_2950020 or NZ_CP042582_1_2965602_2967047 or NZ_CP042582_1_3060313_3058838 or NZ_CP042582_1_3361467_3360052 or NZ_CP042582_1_4032050_4030602 or NZ_CP042582_1_4076537_4075089 or NZ_CP042582_1_5062143_5063585 or NZ_CP042582_1_5118402_5119871 or NZ_CP042582_1_5355824_5357293 or NZ_CP042582_1_714560_713142 or NZ_CP042582_1_716219_714801 or NZ_CP042582_1_722218_720725 or NZ_CP042582_1_957143_958567

16. 2-Propyn-1-al:NAD+ oxidoreductase, EC 1.2.1.3, 1.1.1.70
   H2O + NAD + 2-Propyn-1-al <-> 2 H+ + NADH + Propynoate  (cytosol)
   Genes: NZ_CP042582_1_1089426_1090826 or NZ_CP042582_1_1453657_1452206 or NZ_CP042582_1_1991488_1992942 or NZ_CP042582_1_2425901_2427379 or NZ_CP042582_1_2951513_2950020 or NZ_CP042582_1_2965602_2967047 or NZ_CP042582_1_3060313_3058838 or NZ_CP042582_1_3361467_3360052 or NZ_CP042582_1_4032050_4030602 or NZ_CP042582_1_4076537_4075089 or NZ_CP042582_1_5062143_5063585 or NZ_CP042582_1_5118402_5119871 or NZ_CP042582_1_5355824_5357293 or NZ_CP042582_1_714560_713142 or NZ_CP042582_1_716219_714801 or NZ_CP042582_1_722218_720725 or NZ_CP042582_1_957143_958567

17. D-Glucuronolactone:NAD+ oxidoreductase, EC 1.2.1.3, 1.1.1.70
   2 H2O + NAD + Glucurone -> 3 H+ + NADH + D-Glucarate  (cytosol)
   Genes: NZ_CP042582_1_1089426_1090826 or NZ_CP042582_1_1453657_1452206 or NZ_CP042582_1_1991488_1992942 or NZ_CP042582_1_2425901_2427379 or NZ_CP042582_1_2951513_2950020 or NZ_CP042582_1_2965602_2967047 or NZ_CP042582_1_3060313_3058838 or NZ_CP042582_1_3361467_3360052 or NZ_CP042582_1_4032050_4030602 or NZ_CP042582_1_4076537_4075089 or NZ_CP042582_1_5062143_5063585 or NZ_CP042582_1_5118402_5119871 or NZ_CP042582_1_5355824_5357293 or NZ_CP042582_1_714560_713142 or NZ_CP042582_1_716219_714801 or NZ_CP042582_1_722218_720725 or NZ_CP042582_1_957143_958567

18. 4-Trimethylammoniobutanal:NAD+ 1-oxidoreductase, EC 1.2.1.3, 1.1.1.70
   H2O + NAD + 4-Trimethylammoniobutanal <-> 2 H+ + NADH + gamma-butyrobetaine  (cytosol)
   Genes: NZ_CP042582_1_1089426_1090826 or NZ_CP042582_1_1453657_1452206 or NZ_CP042582_1_1991479_1992948 or NZ_CP042582_1_2425901_2427379 or NZ_CP042582_1_2951513_2950020 or NZ_CP042582_1_2965629_2967080 or NZ_CP042582_1_3060313_3058838 or NZ_CP042582_1_3361467_3360052 or NZ_CP042582_1_4032008_4030599 or NZ_CP042582_1_4076537_4075089 or NZ_CP042582_1_4664108_4662582 or NZ_CP042582_1_5062143_5063585 or NZ_CP042582_1_5118414_5119880 or NZ_CP042582_1_5321901_5320552 or NZ_CP042582_1_5355824_5357293 or NZ_CP042582_1_714560_713142 or NZ_CP042582_1_716219_714801 or NZ_CP042582_1_722155_720719 or NZ_CP042582_1_957143_958567

19. 3,4-Dihydroxyphenylacetaldehyde:NAD+ oxidoreductase, EC 1.2.1.29
   H2O + NAD + Protocatechuatealdehyde <-> 2 H+ + NADH + Homoprotocatechuate  (cytosol)
   Genes: NZ_CP042582_1_1089414_1090832 or NZ_CP042582_1_1453657_1452206 or NZ_CP042582_1_1991479_1992948 or NZ_CP042582_1_2425892_2427355 or NZ_CP042582_1_2951513_2950020 or NZ_CP042582_1_2965602_2967047 or NZ_CP042582_1_3060313_3058838 or NZ_CP042582_1_3361473_3360076 or NZ_CP042582_1_4032008_4030599 or NZ_CP042582_1_4076537_4075089 or NZ_CP042582_1_4664084_4662636 or NZ_CP042582_1_5062101_5063570 or NZ_CP042582_1_5118414_5119880 or NZ_CP042582_1_5355824_5357293 or NZ_CP042582_1_714560_713142 or NZ_CP042582_1_716219_714801 or NZ_CP042582_1_722167_720719 or NZ_CP042582_1_957101_958552

20. trans-Oct-2-enoyl-CoA reductase, EC 1.3.1.38
   H+ + NADPH + (2E)-Octenoyl-CoA -> NADP + Octanoyl-CoA  (cytosol)
   Genes: NZ_CP042582_1_129505_130629 or NZ_CP042582_1_1914783_1915382 or NZ_CP042582_1_4184421_4183693

21. trans-Dodec-2-enoyl-CoA reductase, EC 1.3.1.38
   H+ + NADPH + (2E)-Dodecenoyl-CoA -> NADP + Lauroyl-CoA  (cytosol)
   Genes: NZ_CP042582_1_129505_130629 or NZ_CP042582_1_1914783_1915382 or NZ_CP042582_1_4184421_4183693

22. (S)-Methylmalonate semialdehyde:NAD+ oxidoreductase, EC 1.2.1.3, 1.1.1.70
   H2O + NAD + 3-Oxo-2-methylpropanoate <-> 2 H+ + NADH + Methylmalonate  (cytosol)
   Genes: NZ_CP042582_1_1089426_1090826 or NZ_CP042582_1_1453657_1452206 or NZ_CP042582_1_1991488_1992942 or NZ_CP042582_1_2425901_2427379 or NZ_CP042582_1_2951513_2950020 or NZ_CP042582_1_2965602_2967047 or NZ_CP042582_1_3060313_3058838 or NZ_CP042582_1_3361467_3360052 or NZ_CP042582_1_4032050_4030602 or NZ_CP042582_1_4076537_4075089 or NZ_CP042582_1_5062143_5063585 or NZ_CP042582_1_5118402_5119871 or NZ_CP042582_1_5355824_5357293 or NZ_CP042582_1_714560_713142 or NZ_CP042582_1_716219_714801 or NZ_CP042582_1_722218_720725 or NZ_CP042582_1_957143_958567

23. trans-Tetradec-2-enoyl-CoA reductase, EC 1.3.1.38
   H+ + NADPH + (2E)-Tetradecenoyl-CoA -> NADP + Myristoyl-CoA  (cytosol)
   Genes: NZ_CP042582_1_129505_130629 or NZ_CP042582_1_1914783_1915382 or NZ_CP042582_1_4184421_4183693

24. Imidazole acetaldehyde:NAD+ oxidoreductase, EC 1.2.1.3, 1.1.1.70
   H2O + NAD + Imidazole acetaldehyde <-> 2 H+ + NADH + 4-Imidazoleacetate  (cytosol)
   Genes: NZ_CP042582_1_1089426_1090826 or NZ_CP042582_1_1453657_1452206 or NZ_CP042582_1_1991488_1992942 or NZ_CP042582_1_2425901_2427379 or NZ_CP042582_1_2951513_2950020 or NZ_CP042582_1_2965602_2967047 or NZ_CP042582_1_3060313_3058838 or NZ_CP042582_1_3361467_3360052 or NZ_CP042582_1_4032050_4030602 or NZ_CP042582_1_4076537_4075089 or NZ_CP042582_1_5062143_5063585 or NZ_CP042582_1_5118402_5119871 or NZ_CP042582_1_5355824_5357293 or NZ_CP042582_1_714560_713142 or NZ_CP042582_1_716219_714801 or NZ_CP042582_1_722218_720725 or NZ_CP042582_1_957143_958567

25. 4-Hydroxyphenylethanol:NAD+ oxidoreductase, EC 1.1.1.1
   NAD + Tyrosol <-> H+ + NADH + 4-Hydroxyphenylacetaldehyde  (cytosol)
   Genes: NZ_CP042582_1_1403109_1404215

26. trans-Dec-2-enoyl-CoA reductase, EC 1.3.1.38
   H+ + NADPH + (2E)-Decenoyl-CoA -> NADP + Decanoyl-CoA  (cytosol)
   Genes: NZ_CP042582_1_129505_130629 or NZ_CP042582_1_1914783_1915382 or NZ_CP042582_1_4184421_4183693

27. rxn03282, EC 1.1.1.1
   NAD + 5beta-Cholestane-3alpha,7alpha,26-triol <-> H+ + NADH + 3alpha,7alpha-Dihydroxy-5beta-cholestan-26-al  (cytosol)
   Genes: NZ_CP042582_1_1403109_1404215

28. 3alpha,7alpha-Dihydroxy-5beta-cholestan-26-al:NAD+ oxidoreductase, EC 1.2.1.3, 1.1.1.70
   H2O + NAD + 3alpha,7alpha-Dihydroxy-5beta-cholestan-26-al <-> 2 H+ + NADH + 3alpha,7alpha-Dihydroxy-5beta-cholestanate  (cytosol)
   Genes: NZ_CP042582_1_1089426_1090826 or NZ_CP042582_1_1453657_1452206 or NZ_CP042582_1_1991488_1992942 or NZ_CP042582_1_2425901_2427379 or NZ_CP042582_1_2951513_2950020 or NZ_CP042582_1_2965602_2967047 or NZ_CP042582_1_3060313_3058838 or NZ_CP042582_1_3361467_3360052 or NZ_CP042582_1_4032050_4030602 or NZ_CP042582_1_4076537_4075089 or NZ_CP042582_1_5062143_5063585 or NZ_CP042582_1_5118402_5119871 or NZ_CP042582_1_5355824_5357293 or NZ_CP042582_1_714560_713142 or NZ_CP042582_1_716219_714801 or NZ_CP042582_1_722218_720725 or NZ_CP042582_1_957143_958567

29. 3,4-Dihydroxyphenylethyleneglycol:NAD+ oxidoreductase, EC 1.1.1.1
   NAD + 3,4-Dihydroxyphenylethyleneglycol <-> H+ + NADH + 3,4-Dihydroxymandelaldehyde  (cytosol)
   Genes: NZ_CP042582_1_1403109_1404215

30. 3,4-Dihydroxymandelaldehyde:NAD+ oxidoreductase, EC 1.2.1.5
   H2O + NAD + 3,4-Dihydroxymandelaldehyde <-> 2 H+ + NADH + Dihydroxymandelic acid  (cytosol)
   Genes: NZ_CP042582_1_1089426_1090826 or NZ_CP042582_1_1453657_1452206 or NZ_CP042582_1_1991479_1992948 or NZ_CP042582_1_2425901_2427379 or NZ_CP042582_1_2951513_2950020 or NZ_CP042582_1_2965782_2967065 or NZ_CP042582_1_3060313_3058838 or NZ_CP042582_1_3361473_3360076 or NZ_CP042582_1_4032050_4030602 or NZ_CP042582_1_4076537_4075089 or NZ_CP042582_1_5062101_5063570 or NZ_CP042582_1_5118414_5119880 or NZ_CP042582_1_5355824_5357293 or NZ_CP042582_1_714560_713142 or NZ_CP042582_1_716219_714801 or NZ_CP042582_1_722167_720719 or NZ_CP042582_1_957101_958552

31. 3-Methoxy-4-hydroxyphenylglycolaldehyde:NAD+ oxidoreductase, EC 1.2.1.5
   H2O + NAD + 3-Methoxy-4-hydroxyphenylglycolaldehyde <-> 2 H+ + NADH + Vanillylmandelic acid  (cytosol)
   Genes: NZ_CP042582_1_1089426_1090826 or NZ_CP042582_1_1453657_1452206 or NZ_CP042582_1_1991479_1992948 or NZ_CP042582_1_2425901_2427379 or NZ_CP042582_1_2951513_2950020 or NZ_CP042582_1_2965782_2967065 or NZ_CP042582_1_3060313_3058838 or NZ_CP042582_1_3361473_3360076 or NZ_CP042582_1_4032050_4030602 or NZ_CP042582_1_4076537_4075089 or NZ_CP042582_1_5062101_5063570 or NZ_CP042582_1_5118414_5119880 or NZ_CP042582_1_5355824_5357293 or NZ_CP042582_1_714560_713142 or NZ_CP042582_1_716219_714801 or NZ_CP042582_1_722167_720719 or NZ_CP042582_1_957101_958552

32. 5-Hydroxyindoleacetaldehyde:NAD+ oxidoreductase, EC 1.2.1.3, 1.1.1.70
   H2O + NAD + 5-Hydroxyindoleacetaldehyde <-> 2 H+ + NADH + 5-Hydroxyindoleacetate  (cytosol)
   Genes: NZ_CP042582_1_1089426_1090826 or NZ_CP042582_1_1453657_1452206 or NZ_CP042582_1_1991488_1992942 or NZ_CP042582_1_2425901_2427379 or NZ_CP042582_1_2951513_2950020 or NZ_CP042582_1_2965602_2967047 or NZ_CP042582_1_3060313_3058838 or NZ_CP042582_1_3361467_3360052 or NZ_CP042582_1_4032050_4030602 or NZ_CP042582_1_4076537_4075089 or NZ_CP042582_1_5062143_5063585 or NZ_CP042582_1_5118402_5119871 or NZ_CP042582_1_5355824_5357293 or NZ_CP042582_1_714560_713142 or NZ_CP042582_1_716219_714801 or NZ_CP042582_1_722218_720725 or NZ_CP042582_1_957143_958567

33. N4-Acetylaminobutanal:NAD+ oxidoreductase, EC 1.2.1.3, 1.1.1.70
   H2O + NAD + N4-Acetylaminobutanal <-> 2 H+ + NADH + 4-Acetamidobutanoate  (cytosol)
   Genes: NZ_CP042582_1_1089426_1090826 or NZ_CP042582_1_1453657_1452206 or NZ_CP042582_1_1991488_1992942 or NZ_CP042582_1_2425901_2427379 or NZ_CP042582_1_2951513_2950020 or NZ_CP042582_1_2965602_2967047 or NZ_CP042582_1_3060313_3058838 or NZ_CP042582_1_3361467_3360052 or NZ_CP042582_1_4032050_4030602 or NZ_CP042582_1_4076537_4075089 or NZ_CP042582_1_5062143_5063585 or NZ_CP042582_1_5118402_5119871 or NZ_CP042582_1_5355824_5357293 or NZ_CP042582_1_714560_713142 or NZ_CP042582_1_716219_714801 or NZ_CP042582_1_722218_720725 or NZ_CP042582_1_957143_958567

34. Chloroacetaldehyde:NAD+ oxidoreductase, EC 1.2.1.3, 1.1.1.70
   H2O + NAD + 2-Chloroethanal <-> 2 H+ + NADH + Chloroacetic acid  (cytosol)
   Genes: NZ_CP042582_1_1089426_1090826 or NZ_CP042582_1_1453657_1452206 or NZ_CP042582_1_1991488_1992942 or NZ_CP042582_1_2425901_2427379 or NZ_CP042582_1_2951513_2950020 or NZ_CP042582_1_2965602_2967047 or NZ_CP042582_1_3060313_3058838 or NZ_CP042582_1_3361467_3360052 or NZ_CP042582_1_4032050_4030602 or NZ_CP042582_1_4076537_4075089 or NZ_CP042582_1_5062143_5063585 or NZ_CP042582_1_5118402_5119871 or NZ_CP042582_1_5355824_5357293 or NZ_CP042582_1_714560_713142 or NZ_CP042582_1_716219_714801 or NZ_CP042582_1_722218_720725 or NZ_CP042582_1_957143_958567

35. 3-Methylbutanol:NAD(P) oxidoreductase, EC 1.1.1.1
   NAD + Isoamyl alcohol <-> H+ + NADH + 3-Methylbutanal  (cytosol)
   Genes: NZ_CP042582_1_1403109_1404215

36. Aldehyde:NAD+ oxidoreductase, EC 1.2.1.3, 1.1.1.70
   H2O + NAD + Perillaldehyde <-> 2 H+ + NADH + Perillic acid  (cytosol)
   Genes: NZ_CP042582_1_1089426_1090826 or NZ_CP042582_1_1453657_1452206 or NZ_CP042582_1_1991488_1992942 or NZ_CP042582_1_2425901_2427379 or NZ_CP042582_1_2951513_2950020 or NZ_CP042582_1_2965602_2967047 or NZ_CP042582_1_3060313_3058838 or NZ_CP042582_1_3361467_3360052 or NZ_CP042582_1_4032050_4030602 or NZ_CP042582_1_4076537_4075089 or NZ_CP042582_1_5062143_5063585 or NZ_CP042582_1_5118402_5119871 or NZ_CP042582_1_5355824_5357293 or NZ_CP042582_1_714560_713142 or NZ_CP042582_1_716219_714801 or NZ_CP042582_1_722218_720725 or NZ_CP042582_1_957143_958567

37. 1-hydroxymethylnaphthalene:NAD+ oxidoreductase, EC 1.1.1.1
   NAD + 1-Naphthalenemethanol <-> H+ + NADH + 1-Naphthaldehyde  (cytosol)
   Genes: NZ_CP042582_1_1403109_1404215

38. (2-naphthyl)methanol:NAD+ oxidoreductase, EC 1.1.1.1
   NAD + (2-Naphthyl)methanol <-> H+ + NADH + 2-Naphthaldehyde  (cytosol)
   Genes: NZ_CP042582_1_1403109_1404215

39. trans-Hex-2-enoyl-CoA reductase, EC 1.3.1.38
   H+ + NADPH + (2E)-Hexenoyl-CoA -> NADP + Hexanoyl-CoA  (cytosol)
   Genes: NZ_CP042582_1_129505_130629 or NZ_CP042582_1_1914783_1915382 or NZ_CP042582_1_4184421_4183693

40. Trichloroethanol:NAD+ oxidoreductase, EC 1.1.1.1
   H+ + NADH + Chloral hydrate -> H2O + NAD + Trichloroethanol  (cytosol)
   Genes: NZ_CP042582_1_1403109_1404215

41. FACOAL140(ISO), EC 6.2.1.3
   ATP + CoA + fa1 -> PPi + AMP + fa1coa  (cytosol)
   Genes: NZ_CP042582_1_3287269_3285674

42. FACOAL150(anteiso), EC 6.2.1.3
   ATP + CoA + fa4 -> PPi + AMP + fa4coa  (cytosol)
   Genes: NZ_CP042582_1_3287269_3285674

43. FACOAL150(ISO), EC 6.2.1.3
   ATP + CoA + fa3 -> PPi + AMP + fa3coa  (cytosol)
   Genes: NZ_CP042582_1_3287269_3285674

44. FACOAL160(ISO), EC 6.2.1.3
   ATP + CoA + fa6 -> PPi + AMP + fa6coa  (cytosol)
   Genes: NZ_CP042582_1_3287269_3285674

45. FACOAL170(anteiso), EC 6.2.1.3
   ATP + CoA + fa12 -> PPi + AMP + fa12coa  (cytosol)
   Genes: NZ_CP042582_1_3287269_3285674

46. FACOAL170(ISO), EC 6.2.1.3
   ATP + CoA + fa11 -> PPi + AMP + fa11coa  (cytosol)
   Genes: NZ_CP042582_1_3287269_3285674

47. acyl-coenzyme A ligase, EC 6.2.1.3
   ATP + CoA + Myristic acid -> PPi + H+ + AMP + Myristoyl-CoA  (cytosol)
   Genes: NZ_CP042582_1_3287269_3285674

48. rxn07575, EC 1.3.1.38
   NADPH + (2E)-Octadecenoyl-CoA -> NADP + strcoa  (cytosol)
   Genes: NZ_CP042582_1_1914783_1915382 or NZ_CP042582_1_4184421_4183693

49. fatty-acid-CoA ligase (decanoate transport via vectoral Co-A coupling), EC 6.2.1.3
   ATP [cytosol] + CoA [cytosol] + H+ [extracellular space] + Decanoate [extracellular space] -> PPi [cytosol] + 2 H+ [cytosol] + AMP [cytosol] + Decanoyl-CoA [cytosol]
   Genes: NZ_CP042582_1_3287269_3285674

50. fatty-acid-CoA ligase (dodecanoate transport via vectoral Co-A coupling), EC 6.2.1.3
   ATP [cytosol] + CoA [cytosol] + H+ [extracellular space] + ddca [extracellular space] -> PPi [cytosol] + 2 H+ [cytosol] + AMP [cytosol] + Lauroyl-CoA [cytosol]
   Genes: NZ_CP042582_1_3287269_3285674

51. fatty-acid-CoA ligase (tetradecanoate transport via vectoral Co-A coupling), EC 6.2.1.3
   ATP [cytosol] + CoA [cytosol] + H+ [extracellular space] + Myristic acid [extracellular space] -> PPi [cytosol] + 2 H+ [cytosol] + AMP [cytosol] + Myristoyl-CoA [cytosol]
   Genes: NZ_CP042582_1_3287269_3285674

52. fatty-acid-CoA ligase (tetradecenoate transport via vectoral Co-A coupling), EC 6.2.1.3
   ATP [cytosol] + CoA [cytosol] + H+ [extracellular space] + tetradecenoate [extracellular space] -> PPi [cytosol] + H+ [cytosol] + AMP [cytosol] + Tetradecenoyl-CoA [cytosol]
   Genes: NZ_CP042582_1_3287269_3285674

53. fatty-acid-CoA ligase (hexadecanoate transport via vectoral Co-A coupling), EC 6.2.1.3
   ATP [cytosol] + CoA [cytosol] + H+ [extracellular space] + Palmitate [extracellular space] -> PPi [cytosol] + 2 H+ [cytosol] + AMP [cytosol] + Palmitoyl-CoA [cytosol]
   Genes: NZ_CP042582_1_3287269_3285674

54. fatty-acid-CoA ligase (hexadecenoate transport via vectoral Co-A coupling), EC 6.2.1.3
   ATP [cytosol] + CoA [cytosol] + H+ [extracellular space] + hexadecenoate [extracellular space] -> PPi [cytosol] + H+ [cytosol] + AMP [cytosol] + Hexadecenoyl-CoA [cytosol]
   Genes: NZ_CP042582_1_3287269_3285674

55. fatty-acid-CoA ligase (octadecanoate transport via vectoral Co-A coupling), EC 6.2.1.3
   ATP [cytosol] + CoA [cytosol] + H+ [extracellular space] + ocdca [extracellular space] -> PPi [cytosol] + 2 H+ [cytosol] + AMP [cytosol] + strcoa [cytosol]
   Genes: NZ_CP042582_1_3287269_3285674

56. fatty-acid-CoA ligase (octadecenoate transport via vectoral Co-A coupling), EC 6.2.1.3
   ATP [cytosol] + CoA [cytosol] + H+ [extracellular space] + octadecenoate [extracellular space] -> PPi [cytosol] + H+ [cytosol] + AMP [cytosol] + Octadecenoyl-CoA [cytosol]
   Genes: NZ_CP042582_1_3287269_3285674

57. fatty-acid-CoA ligase (hexanoate transport via vectoral Co-A coupling), EC 6.2.1.3
   ATP [cytosol] + CoA [cytosol] + H+ [extracellular space] + Hexanoate [extracellular space] -> PPi [cytosol] + 2 H+ [cytosol] + AMP [cytosol] + Hexanoyl-CoA [cytosol]
   Genes: NZ_CP042582_1_3287269_3285674

58. fatty-acid-CoA ligase (octanoate transport via vectoral Co-A coupling), EC 6.2.1.3
   ATP [cytosol] + CoA [cytosol] + H+ [extracellular space] + octanoate [extracellular space] -> PPi [cytosol] + 2 H+ [cytosol] + AMP [cytosol] + Octanoyl-CoA [cytosol]
   Genes: NZ_CP042582_1_3287269_3285674

59. fatty-acid--CoA ligase (octadecynoate), EC 6.2.1.3
   ATP + CoA + octadecynoate -> PPi + AMP + Octadecynoyl-CoA  (cytosol)
   Genes: NZ_CP042582_1_3287269_3285674

60. acyl-coenzyme A ligase, EC 6.2.1.3
   ATP + CoA + ocdca -> PPi + H+ + AMP + strcoa  (cytosol)
   Genes: NZ_CP042582_1_3287269_3285674

61. acyl-coenzyme A ligase, EC 6.2.1.3
   ATP + CoA + ddca -> PPi + H+ + AMP + Lauroyl-CoA  (cytosol)
   Genes: NZ_CP042582_1_3287269_3285674

62. fatty-acid--CoA ligase (decanoate), peroxisomal, EC 6.2.1.3
   ATP + CoA + Decanoate -> PPi + H+ + AMP + Decanoyl-CoA  (cytosol)
   Genes: NZ_CP042582_1_3287269_3285674

63. 1-octanal dehydrogenase (NAD+), EC 1.2.1.3, 1.1.1.70
   H2O + NAD + octanal <-> 2 H+ + NADH + octanoate  (cytosol)
   Genes: NZ_CP042582_1_1089426_1090826 or NZ_CP042582_1_1453657_1452206 or NZ_CP042582_1_1991488_1992942 or NZ_CP042582_1_2425901_2427379 or NZ_CP042582_1_2951513_2950020 or NZ_CP042582_1_2965602_2967047 or NZ_CP042582_1_3060313_3058838 or NZ_CP042582_1_3361467_3360052 or NZ_CP042582_1_4032050_4030602 or NZ_CP042582_1_4076537_4075089 or NZ_CP042582_1_5062143_5063585 or NZ_CP042582_1_5118402_5119871 or NZ_CP042582_1_5355824_5357293 or NZ_CP042582_1_714560_713142 or NZ_CP042582_1_716219_714801 or NZ_CP042582_1_722218_720725 or NZ_CP042582_1_957143_958567

64. octanoyl-CoA ligase, EC 6.2.1.3
   ATP + CoA + octanoate -> PPi + H+ + AMP + Octanoyl-CoA  (cytosol)
   Genes: NZ_CP042582_1_3287269_3285674

65. fatty aldehyde dehydrogenase, EC 1.2.1.3, 1.1.1.70
   H2O + NAD + 1-Octanal <-> 2 H+ + NADH + octanoate  (cytosol)
   Genes: NZ_CP042582_1_1089426_1090826 or NZ_CP042582_1_1453657_1452206 or NZ_CP042582_1_1991488_1992942 or NZ_CP042582_1_2425901_2427379 or NZ_CP042582_1_2951513_2950020 or NZ_CP042582_1_2965602_2967047 or NZ_CP042582_1_3060313_3058838 or NZ_CP042582_1_3361467_3360052 or NZ_CP042582_1_4032050_4030602 or NZ_CP042582_1_4076537_4075089 or NZ_CP042582_1_5062143_5063585 or NZ_CP042582_1_5118402_5119871 or NZ_CP042582_1_5355824_5357293 or NZ_CP042582_1_714560_713142 or NZ_CP042582_1_716219_714801 or NZ_CP042582_1_722218_720725 or NZ_CP042582_1_957143_958567

66. fatty-acid--CoA ligase (Iso-C16:1), EC 6.2.1.3
   ATP + CoA + Fatty acid (Iso-C16:1) <-> PPi + H+ + AMP + Iso-C16:1 CoA  (cytosol)
   Genes: NZ_CP042582_1_3287269_3285674

67. fatty-acid--CoA ligase (anteiso-C17:1), EC 6.2.1.3
   ATP + CoA + Fatty acid (Anteiso-C17:1) <-> PPi + H+ + AMP + Anteiso-C17:1 CoA  (cytosol)
   Genes: NZ_CP042582_1_3287269_3285674

68. fatty-acid--CoA ligase (Iso-C17:1), EC 6.2.1.3
   ATP + CoA + Fatty acid (Iso-C17:1) <-> PPi + H+ + AMP + Iso-C17:1 CoA  (cytosol)
   Genes: NZ_CP042582_1_3287269_3285674

69. fatty-acid--CoA ligase (Iso-C14:0), EC 6.2.1.3
   ATP + CoA + fa1 -> PPi + AMP + Iso-C14:0 CoA  (cytosol)
   Genes: NZ_CP042582_1_3287269_3285674

70. fatty-acid--CoA ligase (anteiso-C15:0), EC 6.2.1.3
   ATP + CoA + fa4 -> PPi + AMP + Anteiso-C15:0 CoA  (cytosol)
   Genes: NZ_CP042582_1_3287269_3285674

71. fatty-acid--CoA ligase (Iso-C15:0), EC 6.2.1.3
   ATP + CoA + fa3 -> PPi + AMP + Iso-C15:0 CoA  (cytosol)
   Genes: NZ_CP042582_1_3287269_3285674

72. fatty-acid--CoA ligase (Iso-C16:0), EC 6.2.1.3
   ATP + CoA + fa6 -> PPi + AMP + Iso-C16:0 CoA  (cytosol)
   Genes: NZ_CP042582_1_3287269_3285674

73. fatty-acid--CoA ligase (Iso-C17:0), EC 6.2.1.3
   ATP + CoA + fa11 -> PPi + AMP + Iso-C17:0 CoA  (cytosol)
   Genes: NZ_CP042582_1_3287269_3285674

74. alcophosphamide:NAD+ oxidoreductase, EC 1.1.1.1
   H+ + NADH + Aldophosphamide <-> NAD + Alcophosphamide  (cytosol)
   Genes: NZ_CP042582_1_1403109_1404215

75. 2-phenyl-1,3-propanediol monocarbamate:NAD+ oxidoreductase, EC 1.1.1.1
   NAD + 2-Phenyl-1,3-propanediol monocarbamate <-> H+ + NADH + 3-Carbamoyl-2-phenylpropionaldehyde  (cytosol)
   Genes: NZ_CP042582_1_1403109_1404215

76. 4-hydroxy-5-phenyltetrahydro-1,3-oxazin-2-one:NAD+ oxidoreductase, EC 1.1.1.1
   NAD + 4-Hydroxy-5-phenyltetrahydro-1,3-oxazin-2-one <-> H+ + NADH + 5-Phenyl-1,3-oxazinane-2,4-dione  (cytosol)
   Genes: NZ_CP042582_1_1403109_1404215

77. acyl coa transferase (c18:1(c9)), EC 6.2.1.3
   ATP + CoA + Oleate -> PPi + H+ + AMP + cis-octadec-9-enoyl-coa  (cytosol)
   Genes: NZ_CP042582_1_3287269_3285674

78. trans-3-Chloro-2-propene-1-ol:NAD+ oxidoreductase, EC 1.1.1.1
   NAD + trans-3-Chloro-2-propene-1-ol <-> H+ + NADH + 3-Chloroallyl aldehyde  (cytosol)
   Genes: NZ_CP042582_1_1403109_1404215

79. cis-3-Chloro-2-propene-1-ol:NAD+ oxidoreductase, EC 1.1.1.1
   NAD + cis-3-Chloro-2-propene-1-ol <-> H+ + NADH + cis-3-Chloroallyl aldehyde  (cytosol)
   Genes: NZ_CP042582_1_1403109_1404215

80. 3-Butyn-1-al:NAD+ oxidoreductase, EC 1.2.1.3, 1.1.1.70
   H2O + NAD + 3-Butyn-1-al <-> 2 H+ + NADH + 3-Butynoate  (cytosol)
   Genes: NZ_CP042582_1_1089426_1090826 or NZ_CP042582_1_1453657_1452206 or NZ_CP042582_1_1991488_1992942 or NZ_CP042582_1_2425901_2427379 or NZ_CP042582_1_2951513_2950020 or NZ_CP042582_1_2965602_2967047 or NZ_CP042582_1_3060313_3058838 or NZ_CP042582_1_3361467_3360052 or NZ_CP042582_1_4032050_4030602 or NZ_CP042582_1_4076537_4075089 or NZ_CP042582_1_5062143_5063585 or NZ_CP042582_1_5118402_5119871 or NZ_CP042582_1_5355824_5357293 or NZ_CP042582_1_714560_713142 or NZ_CP042582_1_716219_714801 or NZ_CP042582_1_722218_720725 or NZ_CP042582_1_957143_958567